Gibberellin signaling

Organism: Nelumbo nucifera
Source: Plant Reactome R-NNU-5679411; GO: gibberellin mediated signaling pathway (GO:0010476)

Inferred computationally, by protein orthology, from the curated rice pathway; names of forms and residue numbers follow that pathway's proteins.

Part of: Hormone signaling, transport, and metabolism

Steps (the source gives no order; links and order are inferred where one step's product is used by another):

1. GID1 binds GA4
Equation: GA4 [cytosol] + Homologues of GID1 (LOC_Os05g33730) [cytosol] => GA-GID1 complex [nucleoplasm]
Where:
  GA4 = gibberellin A4
  Homologues of GID1 (LOC_Os05g33730) = any of NNU_06858-RA, NNU_00999-RA
  GA-GID1 complex = complex of GA4, Homologues of GID1 (LOC_Os05g33730)
Leads to: step 3, step 2

2. Transport of GA-GID1 complex to nucleus
Equation: GA-GID1 complex => GA-GID1 complex
Location: nucleoplasm
Leads to: step 3

3. GA-GID1 complex binds SLR1/DELLA like
Equation: GA-GID1 complex + Homologues of SLR1 => GID1-GA-DELLA complex
Location: nucleoplasm
Where:
  Homologues of SLR1 = any of NNU_03991-RA, NNU_21567-RA, NNU_17397-RA, NNU_26305-RA
  GID1-GA-DELLA complex = complex of GA-GID1 complex, Homologues of SLR1

4. GID1-GA-DELLA/SLR1/GID2 polyubiquitination and degradation
Equation: GID1-GA-DELLA/SLR1/ GID2 [nucleoplasm] => polyubquitination and proteosomal degradation of DELLA/SLR1
Where:
  GID1-GA-DELLA/SLR1/ GID2 = complex of GID1-GA-DELLA complex, Ghost homologue of GID 2 (LOC_Os02g36974)

5. IDD-like-regulated transcription
Equation: IDD like => IDD induced transcription
Location: nucleoplasm
Activators (+): Homologues of SLR1
Where:
  IDD like = any of Homologues of IDD like (LOC_Os01g09850), Homologues of IDD like (LOC_Os08g36390)
  Homologues of IDD like (LOC_Os01g09850) = any of NNU_14114-RA, NNU_05654-RA, NNU_05430-RA, NNU_13175-RA, NNU_16579-RA, NNU_12517-RA
  Homologues of IDD like (LOC_Os08g36390) = any of NNU_17541-RA, NNU_14826-RA

6. JAZ induced repression of Jasmonic acid responsive transcription
Equation: Homologues of JAZ1 like (LOC_Os03g28940) [nucleoplasm] => JAZ induced repression of Jasmonic acid responsive transcription
Where:
  Homologues of JAZ1 like (LOC_Os03g28940) = any of NNU_11760-RA, NNU_10684-RA, NNU_05052-RA

7. PIF-like-regulated transcription
Equation: Homologues of PIF like (LOC_Os03g56950) => PIF regulated transcription
Location: nucleoplasm
Where:
  Homologues of PIF like (LOC_Os03g56950) = any of NNU_21285-RA, NNU_16716-RA

8. BZR/BES-regulated transcription
Equation: BZR/BES => BZR regulated transcription
Location: nucleoplasm
Inhibitors (-): Homologues of SLR1
Where:
  BZR/BES = any of NNU_05446-RA, NNU_16158-RA

Members (21): NNU_00999-RA, NNU_03991-RA, NNU_05052-RA, NNU_05430-RA, NNU_05446-RA, NNU_05654-RA, NNU_06858-RA, NNU_10684-RA, NNU_11760-RA, NNU_12517-RA, NNU_13175-RA, NNU_14114-RA, NNU_14826-RA, NNU_16158-RA, NNU_16579-RA, NNU_16716-RA, NNU_17397-RA, NNU_17541-RA, NNU_21285-RA, NNU_21567-RA, NNU_26305-RA